S-adenosyl-L-methionine biosynthesis in Ardenticatena maritima

Class: Amino-acid biosynthesis. Proteins placed by automatic annotation (unreviewed entries).

Sub-pathway: S-adenosyl-L-methionine from L-methionine
Step 1 of 1: methionine adenosyltransferase (EC 2.5.1.6). Genes: metK (ARMA_0136, A0A0M8K4W4)
  L-methionine + ATP + H2O = S-adenosyl-L-methionine + phosphate + diphosphate [RHEA:21080]
